A KEGG organism pathway
Organism: Aspergillus oryzae (Eukaryotes > Fungi > Ascomycetes > Eurotiomycetes)
Genes are placed on KEGG's reference pathway by orthology. The organism may not use every step.

## Reaction sequence 1
1. L-Tyrosine => 3-(4-Hydroxyphenyl)pyruvate. L-Tyrosine + 2-Oxoglutarate <=> 3-(4-Hydroxyphenyl)pyruvate + L-Glutamate (R00734, EC 2.6.1.1, 2.6.1.5, 2.6.1.57, 2.6.1.9). Catalysed by histidinol-phosphate aminotransferase: unnamed protein product (AO090012000450); aromatic amino acid aminotransferase I / 2-aminoadipate transaminase: unnamed protein product (AO090020000444), unnamed protein product (AO090026000245); aspartate aminotransferase, cytoplasmic: unnamed protein product (AO090011000679), unnamed protein product (AO090012000111), unnamed protein product (AO090012000899), unnamed protein product (AO090120000135); aspartate aminotransferase, mitochondrial: unnamed protein product (AO090003001171). Alternatively: L-Tyrosine + H2O + Oxygen <=> 3-(4-Hydroxyphenyl)pyruvate + Ammonia + Hydrogen peroxide (R00729, EC 1.4.3.2). Catalysed by L-amino-acid oxidase: unnamed protein product (AO090010000640).
2. 3-(4-Hydroxyphenyl)pyruvate => Homogentisate. 3-(4-Hydroxyphenyl)pyruvate + Oxygen <=> Homogentisate + CO2 (R02521, EC 1.13.11.27). Catalysed by 4-hydroxyphenylpyruvate dioxygenase: unnamed protein product (AO090003000208).
3. Homogentisate => 4-Maleylacetoacetate. Homogentisate + Oxygen <=> 4-Maleylacetoacetate (R02519, EC 1.13.11.5). Catalysed by homogentisate 1,2-dioxygenase: unnamed protein product (AO090003000210), unnamed protein product (AO090012000156).
4. 4-Maleylacetoacetate <=> 4-Fumarylacetoacetate (R03181, EC 5.2.1.2). Catalysed by maleylacetoacetate isomerase: unnamed protein product (AO090003000212).
5. 4-Fumarylacetoacetate => Acetoacetate + Fumarate. Acetoacetate + Fumarate <=> 4-Fumarylacetoacetate + H2O (R01364, EC 3.7.1.2). Catalysed by fumarylacetoacetase: unnamed protein product (AO090003000211), unnamed protein product (AO090023000036).

## Reaction sequence 2 (genes listed for only part of it)
1. L-Tyrosine => 3,4-Dihydroxy-L-phenylalanine. L-Tyrosine + Oxygen <=> 3,4-Dihydroxy-L-phenylalanine + H2O (R00731, EC 1.14.18.1). Catalysed by tyrosinase: unnamed protein product (AO090001000117), unnamed protein product (AO090001000383), unnamed protein product (AO090010000557), unnamed protein product (AO090012000590), unnamed protein product (AO090023000424), unnamed protein product (AO090026000145), unnamed protein product (AO090038000061), unnamed protein product (AO090113000032), unnamed protein product (AO090701000859).
2. 3,4-Dihydroxy-L-phenylalanine => Dopamine. 3,4-Dihydroxy-L-phenylalanine <=> Dopamine + CO2 (R02080, EC 4.1.1.28). Catalysed by aromatic-L-amino-acid/L-tryptophan decarboxylase: unnamed protein product (AO090038000057).
3. Dopamine => L-Noradrenaline. Reaction R02535. No gene is listed for this step.
4. L-Noradrenaline => L-Adrenaline. Reaction R02533. No gene is listed for this step.

## Further reactions
* 3,4-Dihydroxyphenylacetate => Homovanillate. S-Adenosyl-L-methionine + 3,4-Dihydroxyphenylacetate <=> S-Adenosyl-L-homocysteine + Homovanillate (R03304, EC 2.1.1.6). Catalysed by catechol O-methyltransferase: unnamed protein product (AO090012000428), unnamed protein product (AO090012000459), unnamed protein product (AO090026000085), unnamed protein product (AO090026000770), unnamed protein product (AO090701000285).
* 5,6-Dihydroxyindole => Indole-5,6-quinone. 2 5,6-Dihydroxyindole + Oxygen <=> 2 Indole-5,6-quinone + 2 H2O (R04884, EC 1.14.18.1). Catalysed by tyrosinase: unnamed protein product.
* L-Tyrosine => Tyramine. L-Tyrosine <=> Tyramine + CO2 (R00736, EC 4.1.1.28). Catalysed by aromatic-L-amino-acid/L-tryptophan decarboxylase: unnamed protein product.
* Tyramine => 4-Hydroxyphenylacetaldehyde. Tyramine + H2O + Oxygen <=> 4-Hydroxyphenylacetaldehyde + Ammonia + Hydrogen peroxide (R02382, EC 1.4.3.21, 1.4.3.4). Catalysed by monoamine oxidase: unnamed protein product (AO090023000744), unnamed protein product (AO090103000118), unnamed protein product (AO090113000186); primary-amine oxidase: unnamed protein product (AO090003000356), unnamed protein product (AO090005000103), unnamed protein product (AO090011000229), unnamed protein product (AO090103000401), unnamed protein product (AO090138000079), unnamed protein product (AO090701000307), unnamed protein product (AO090701000490).
* 2,5-Dihydroxybenzoate => Maleylpyruvate. 2,5-Dihydroxybenzoate + Oxygen <=> Maleylpyruvate (R02656, EC 1.13.11.4). Catalysed by gentisate 1,2-dioxygenase: unnamed protein product (AO090005000292).
* 3-Fumarylpyruvate => Pyruvate + Fumarate. 3-Fumarylpyruvate + H2O <=> Fumarate + Pyruvate (R01085, EC 3.7.1.5). Catalysed by acylpyruvate hydrolase: unnamed protein product (AO090005001464).
* L-Tyrosine => Dopaquinone. 3,4-Dihydroxy-L-phenylalanine + L-Tyrosine + Oxygen <=> Dopaquinone + 3,4-Dihydroxy-L-phenylalanine + H2O (R02078, EC 1.14.18.1). Catalysed by tyrosinase: unnamed protein product.
* 2,4-Dihydroxyhept-2-enedioate => Succinate semialdehyde. Succinate semialdehyde + Pyruvate <=> 2,4-Dihydroxyhept-2-enedioate (R01647, EC 4.1.2.52). Catalysed by 4-hydroxy-2-oxoheptanedioate aldolase: unnamed protein product (AO090010000393), unnamed protein product (AO090011000153), unnamed protein product (AO090103000193).
* Succinate semialdehyde => Succinate. Succinate semialdehyde + NAD+ + H2O <=> Succinate + NADH + H+ (R00713, EC 1.2.1.16). Catalysed by succinate-semialdehyde dehydrogenase / glutarate-semialdehyde dehydrogenase: unnamed protein product (AO090005001383), unnamed protein product (AO090023000754).
* Succinate semialdehyde => Succinate. Succinate semialdehyde + NADP+ + H2O <=> Succinate + NADPH + H+ (R00714, EC 1.2.1.16, 1.2.1.79). Catalysed by succinate-semialdehyde dehydrogenase / glutarate-semialdehyde dehydrogenase: unnamed protein product.
* Dopamine => 3,4-Dihydroxyphenylacetaldehyde. Dopamine + H2O + Oxygen <=> 3,4-Dihydroxyphenylacetaldehyde + Ammonia + Hydrogen peroxide (R04300, EC 1.4.3.21, 1.4.3.4). Catalysed by monoamine oxidase: unnamed protein product; primary-amine oxidase: unnamed protein product.
* Dopamine => 3-Methoxytyramine. S-Adenosyl-L-methionine + Dopamine <=> S-Adenosyl-L-homocysteine + 3-Methoxytyramine (R04301, EC 2.1.1.6). Catalysed by catechol O-methyltransferase: unnamed protein product.
* 3-Methoxytyramine => 3-Methoxy-4-hydroxyphenylacetaldehyde. 3-Methoxytyramine + H2O + Oxygen <=> 3-Methoxy-4-hydroxyphenylacetaldehyde + Hydrogen peroxide + Ammonia (R04890, EC 1.4.3.4). Catalysed by monoamine oxidase: unnamed protein product.
* L-Noradrenaline => 3,4-Dihydroxymandelaldehyde. L-Noradrenaline + H2O + Oxygen <=> 3,4-Dihydroxymandelaldehyde + Ammonia + Hydrogen peroxide (R02532, EC 1.4.3.4). Catalysed by monoamine oxidase: unnamed protein product.
* 3,4-Dihydroxymandelate <=> 3-Methoxy-4-hydroxymandelate. S-Adenosyl-L-methionine + 3,4-Dihydroxymandelate <=> S-Adenosyl-L-homocysteine + 3-Methoxy-4-hydroxymandelate (R04887, EC 2.1.1.6). Catalysed by catechol O-methyltransferase: unnamed protein product.
* L-Noradrenaline => L-Normetanephrine. S-Adenosyl-L-methionine + L-Noradrenaline <=> S-Adenosyl-L-homocysteine + L-Normetanephrine (R02534, EC 2.1.1.6). Catalysed by catechol O-methyltransferase: unnamed protein product.
* L-Normetanephrine => 3-Methoxy-4-hydroxyphenylglycolaldehyde. L-Normetanephrine + H2O + Oxygen <=> 3-Methoxy-4-hydroxyphenylglycolaldehyde + Ammonia + Hydrogen peroxide (R04893, EC 1.4.3.4). Catalysed by monoamine oxidase: unnamed protein product.
* L-Adrenaline => 3,4-Dihydroxymandelaldehyde. L-Adrenaline + H2O + Oxygen <=> 3,4-Dihydroxymandelaldehyde + Methylamine + Hydrogen peroxide (R02919, EC 1.4.3.4). Catalysed by monoamine oxidase: unnamed protein product.
* L-Adrenaline => L-Metanephrine. S-Adenosyl-L-methionine + L-Adrenaline <=> S-Adenosyl-L-homocysteine + L-Metanephrine (R02920, EC 2.1.1.6). Catalysed by catechol O-methyltransferase: unnamed protein product.
* L-Metanephrine => 3-Methoxy-4-hydroxyphenylglycolaldehyde. L-Metanephrine + H2O + Oxygen <=> 3-Methoxy-4-hydroxyphenylglycolaldehyde + Hydrogen peroxide + Methylamine (R04894, EC 1.4.3.4). Catalysed by monoamine oxidase: unnamed protein product.
* 3,4-Dihydroxyphenylethyleneglycol <=> 3,4-Dihydroxymandelaldehyde. 3,4-Dihydroxyphenylethyleneglycol + NAD+ <=> 3,4-Dihydroxymandelaldehyde + NADH + H+ (R04880, EC 1.1.1.1). Catalysed by S-(hydroxymethyl)glutathione dehydrogenase / alcohol dehydrogenase: unnamed protein product (AO090308000002), unnamed protein product (AO090701000373), unnamed protein product (AO090701000508); alcohol dehydrogenase, propanol-preferring: unnamed protein product (AO090003000261), unnamed protein product (AO090003001407), unnamed protein product (AO090005000125), unnamed protein product (AO090009000634), unnamed protein product (AO090010000616), unnamed protein product (AO090011000117), unnamed protein product (AO090012000375), unnamed protein product (AO090026000555), unnamed protein product (AO090038000108), unnamed protein product (AO090103000187).
* 3,4-Dihydroxyphenylethyleneglycol => 3-Methoxy-4-hydroxyphenylethyleneglycol. S-Adenosyl-L-methionine + 3,4-Dihydroxyphenylethyleneglycol <=> S-Adenosyl-L-homocysteine + 3-Methoxy-4-hydroxyphenylethyleneglycol (R04881, EC 2.1.1.6). Catalysed by catechol O-methyltransferase: unnamed protein product.

## Compounds on the reference map, across all species
Pyruvate; Succinate; L-Tyrosine; Fumarate; Phenol; Acetoacetate; Succinate semialdehyde; 3,4-Dihydroxy-L-phenylalanine; Tyramine; Hydroquinone; Homogentisate; L-Noradrenaline; 2,5-Dihydroxybenzoate; 4-Hydroxyphenylacetate; L-Adrenaline; 4-Coumarate; Dopaquinone; 4-Maleylacetoacetate; 3,5-Diiodo-L-tyrosine; 4-Fumarylacetoacetate; 3,4-Dihydroxyphenylacetate; 3-(4-Hydroxyphenyl)pyruvate; Maleic acid; L-Dopachrome; Thyroxine; Rosmarinate; Maleylpyruvate; N-Methyltyramine; Triiodothyronine; 3-Fumarylpyruvate; 3-Iodo-L-tyrosine; 2-Oxohept-3-enedioate; 4-Chlorophenylacetate; Dopamine; 4-Hydroxyphenylacetaldehyde; (R)-3-(4-Hydroxyphenyl)lactate; 3,4-Dihydroxyphenylacetaldehyde; 3-(3,4-Dihydroxyphenyl)pyruvate; 5-Carboxy-2-oxohept-3-enedioate; 5,6-Dihydroxyindole-2-carboxylate; 5-Carboxymethyl-2-hydroxymuconate; 3-Amino-3-(4-hydroxyphenyl)propanoate; 2-Hydroxy-5-carboxymethylmuconate semialdehyde; 4-(L-Alanin-3-yl)-2-hydroxy-cis,cis-muconate 6-semialdehyde; 5-(L-Alanin-3-yl)-2-hydroxy-cis,cis-muconate 6-semialdehyde; 4-Hydroxyphenylacetyl-CoA; 2-Hydroxy-3-(4-hydroxyphenyl)propenoate; 3,4-Dihydroxyphenylethyleneglycol; 3,4-Dihydroxymandelaldehyde; 5,6-Dihydroxyindole; Indole-5,6-quinone; 3,4-Dihydroxymandelate; 3-Methoxy-4-hydroxyphenylacetaldehyde; Homovanillate; 3-Methoxy-4-hydroxyphenylglycolaldehyde; 3-Methoxy-4-hydroxymandelate; Gentisate aldehyde; 3-Methoxytyramine; L-Metanephrine; L-Normetanephrine; 3-Hydroxyphenylacetate; 3-Methoxy-4-hydroxyphenylethyleneglycol; 4-Hydroxyphenylacetylglutamic acid; p-Hydroxyphenylacetylglycine; 2-Hydroxyhepta-2,4-dienedioate; 2-Carboxy-2,3-dihydro-5,6-dihydroxyindole; 4-Hydroxyphenylethanol; Salidroside; Stizolobate; Stizolobinate; Hordenine; 2,4-Dihydroxyhept-2-enedioate; 3,4-Dihydroxyphenylpropanoate; Cysteinyldopa; Phaeomelanin; Eumelanin; 5,6-Indolequinone-2-carboxylic acid; (R)-3-(3,4-Dihydroxyphenyl)lactate; Atromentin

Name of this pathway: Tyrosine metabolism - Aspergillus oryzae
KEGG pathway aor00350
Class: Metabolism > Amino acid metabolism

## Modules complete in this genome
* Tyrosine degradation, tyrosine => homogentisate (M00044)

## Related pathways
* Citrate cycle (TCA cycle); Phenylalanine metabolism; Phenylalanine, tyrosine and tryptophan biosynthesis; Pyruvate metabolism; Butanoate metabolism
